A KEGG organism pathway
Organism: Spiroplasma phoeniceum (Prokaryotes > Bacteria > Mycoplasmatota > Spiroplasma)
Genes are placed on KEGG's reference pathway by orthology. The organism may not use every step.

Reaction sequence 1 (genes listed for only part of it):
1) Pantothenate => D-4'-Phosphopantothenate. ATP + Pantothenate <=> ADP + D-4'-Phosphopantothenate (R03018, EC 2.7.1.33). Catalysed by type III pantothenate kinase: SDAV_001588.
2) D-4'-Phosphopantothenate => (R)-4'-Phosphopantothenoyl-L-cysteine. Reaction R04230 or R04231. No gene is listed for this step.
3) (R)-4'-Phosphopantothenoyl-L-cysteine => Pantetheine 4'-phosphate. Reaction R03269. No gene is listed for this step.
4) Pantetheine 4'-phosphate <=> Dephospho-CoA. ATP + Pantetheine 4'-phosphate <=> Diphosphate + Dephospho-CoA (R03035, EC 2.7.7.3). Catalysed by pantetheine-phosphate adenylyltransferase: SDAV_00859.
5) Dephospho-CoA => CoA. ATP + Dephospho-CoA <=> ADP + CoA (R00130, EC 2.7.1.24). Catalysed by dephospho-CoA kinase: SDAV_001787.

Further reactions:
- CoA + Apo-[acyl-carrier protein] => Acyl-carrier protein + Adenosine 3',5'-bisphosphate. CoA + Apo-[acyl-carrier protein] <=> Adenosine 3',5'-bisphosphate + Acyl-carrier protein (R01625, EC 2.7.8.7). Catalysed by holo-[acyl-carrier protein] synthase: SDAV_001649.
- Pantetheine => Pantetheine 4'-phosphate. ATP + Pantetheine <=> ADP + Pantetheine 4'-phosphate (R02971, EC 2.7.1.33). Catalysed by type III pantothenate kinase: SDAV_001588.
- N-((R)-Pantothenoyl)-L-cysteine => (R)-4'-Phosphopantothenoyl-L-cysteine. ATP + N-((R)-Pantothenoyl)-L-cysteine <=> ADP + (R)-4'-Phosphopantothenoyl-L-cysteine (R04391, EC 2.7.1.33). Catalysed by type III pantothenate kinase: SDAV_001588.

This pathway is Pantothenate and CoA biosynthesis - Spiroplasma phoeniceum.
KEGG pathway sphh00770
Class: Metabolism > Metabolism of cofactors and vitamins
